# Protein biosynthesis > translation elongation > eEF2 mRNA-translocation factor activity

Organism: Daucus carota
Source: MapMan bin assignment (PLAZA 5.0)

Protein biosynthesis > translation elongation > eEF2 mRNA-translocation factor activity > mRNA-translocation factor (eEF2) (3):
- DCAR_009642
- DCAR_019928
- DCAR_016826

Protein biosynthesis > translation elongation > eEF2 mRNA-translocation factor activity > regulatory eEF2 diphthamide-modification (7):
- DCAR_003547
- DCAR_004588
- DCAR_009928
- DCAR_016476
- DCAR_020688
- DCAR_022074
- DCAR_028436

Identifier: 17.5.2
Parent bin: Protein biosynthesis > translation elongation
Child terms with annotated genes: Protein biosynthesis > translation elongation > eEF2 mRNA-translocation factor activity > mRNA-translocation factor (eEF2) (3); Protein biosynthesis > translation elongation > eEF2 mRNA-translocation factor activity > regulatory eEF2 diphthamide-modification (7)
